# Amino sugar and nucleotide sugar metabolism - Mycolicibacterium thermoresistibile
KEGG pathway mthn00520
Organism: Mycolicibacterium thermoresistibile (Prokaryotes > Bacteria > Actinomycetota > Mycolicibacterium)
Derived from the reference map by orthology, which does not show that the pathway is active here.
Class: Metabolism > Glycan biosynthesis and metabolism

## UDP-MurNAc biosynthesis, Fru-6P => UDP-MurNAc (module M00995, complete in this genome)
1. D-Fructose 6-phosphate => D-Glucosamine 6-phosphate. L-Glutamine + D-Fructose 6-phosphate <=> L-Glutamate + D-Glucosamine 6-phosphate (R00768, EC 2.6.1.16). Catalysed by glutamine---fructose-6-phosphate transaminase (isomerizing): glmS (4412656_01025).
2. D-Glucosamine 6-phosphate <=> alpha-D-Glucosamine 1-phosphate. alpha-D-Glucosamine 1-phosphate <=> D-Glucosamine 6-phosphate (R02060, EC 5.4.2.10). Catalysed by phosphoglucosamine mutase: glmM (4412656_01019).
3. alpha-D-Glucosamine 1-phosphate => N-Acetyl-alpha-D-glucosamine 1-phosphate. Acetyl-CoA + alpha-D-Glucosamine 1-phosphate <=> CoA + N-Acetyl-alpha-D-glucosamine 1-phosphate (R05332, EC 2.3.1.157). Catalysed by bifunctional UDP-N-acetylglucosamine pyrophosphorylase / glucosamine-1-phosphate N-acetyltransferase: glmU (4412656_03636).
4. N-Acetyl-alpha-D-glucosamine 1-phosphate => UDP-N-acetyl-alpha-D-glucosamine. UTP + N-Acetyl-alpha-D-glucosamine 1-phosphate <=> Diphosphate + UDP-N-acetyl-alpha-D-glucosamine (R00416, EC 2.7.7.23). Catalysed by bifunctional UDP-N-acetylglucosamine pyrophosphorylase / glucosamine-1-phosphate N-acetyltransferase: glmU.
5. UDP-N-acetyl-alpha-D-glucosamine => UDP-N-acetyl-3-(1-carboxyvinyl)-D-glucosamine. Phosphoenolpyruvate + UDP-N-acetyl-alpha-D-glucosamine <=> UDP-N-acetyl-3-(1-carboxyvinyl)-D-glucosamine + Orthophosphate (R00660, EC 2.5.1.7). Catalysed by UDP-N-acetylglucosamine 1-carboxyvinyltransferase: murA (4412656_03164).
6. UDP-N-acetyl-3-(1-carboxyvinyl)-D-glucosamine => UDP-N-acetylmuramate. UDP-N-acetylmuramate + NAD+ <=> UDP-N-acetyl-3-(1-carboxyvinyl)-D-glucosamine + NADH + H+ (R03191, EC 1.3.1.98). Catalysed by UDP-N-acetylmuramate dehydrogenase: murB (4412656_00579). Alternatively: UDP-N-acetylmuramate + NADP+ <=> UDP-N-acetyl-3-(1-carboxyvinyl)-D-glucosamine + NADPH + H+ (R03192, EC 1.3.1.98). Catalysed by UDP-N-acetylmuramate dehydrogenase: murB.

## UDP-Glc biosynthesis, Glc => UDP-Glc (module M00549, complete in this genome)
1. alpha-D-Glucose => alpha-D-Glucose 6-phosphate. ATP + alpha-D-Glucose <=> ADP + alpha-D-Glucose 6-phosphate (R01786, EC 2.7.1.2). Catalysed by glucokinase: glkA (4412656_00871). Alternatively: Polyphosphate + alpha-D-Glucose <=> Polyphosphate + alpha-D-Glucose 6-phosphate (R02189, EC 2.7.1.63). Catalysed by polyphosphate glucokinase: ppgK (4412656_02723).
2. alpha-D-Glucose 6-phosphate <=> D-Glucose 1-phosphate. D-Glucose 1-phosphate <=> alpha-D-Glucose 6-phosphate (R00959, EC 5.4.2.2). Catalysed by phosphoglucomutase: pgm (4412656_01393).
3. D-Glucose 1-phosphate <=> UDP-glucose. UTP + D-Glucose 1-phosphate <=> Diphosphate + UDP-glucose (R00289, EC 2.7.7.9). Catalysed by UTP--glucose-1-phosphate uridylyltransferase: gtaB (4412656_03678).

## GDP-Man biosynthesis, Fru-6P => GDP-Man (module M01000, complete in this genome)
1. D-Fructose 6-phosphate <=> D-Mannose 6-phosphate. D-Mannose 6-phosphate <=> D-Fructose 6-phosphate (R00772, EC 5.3.1.8). Catalysed by mannose-6-phosphate isomerase: manA (4412656_01192).
2. D-Mannose 6-phosphate <=> D-Mannose 1-phosphate (R01818, EC 5.4.2.8). Catalysed by phosphomannomutase: 4412656_01127, pmmA (4412656_01190).
3. D-Mannose 1-phosphate <=> GDP-mannose. GTP + D-Mannose 1-phosphate <=> Diphosphate + GDP-mannose (R00885, EC 2.7.7.13). Catalysed by mannose-1-phosphate guanylyltransferase: glgC_1 (4412656_01184).

## UDP-Galf biosynthesis, UDP-Glc => UDP-Galf (module M01004, complete in this genome)
1. UDP-glucose <=> UDP-alpha-D-galactose (R00291, EC 5.1.3.2). Catalysed by UDP-glucose 4-epimerase: galE_1 (4412656_00596), rmlB_3 (4412656_03899), galE_4 (4412656_04156).
2. UDP-alpha-D-galactose <=> UDP-alpha-D-galactofuranose (R00505, EC 5.4.99.9). Catalysed by UDP-galactopyranose mutase: glf (4412656_04411).

## Further reactions
* UDP-glucose => UDP-glucuronate. UDP-glucose + H2O + 2 NAD+ <=> UDP-glucuronate + 2 NADH + 2 H+ (R00286, EC 1.1.1.22). Catalysed by UDPglucose 6-dehydrogenase: ywqF (4412656_00339).
* Chitobiose => N-Acetyl-D-glucosamine. Chitobiose + H2O <=> 2 N-Acetyl-D-glucosamine (R00022, EC 3.2.1.52). Catalysed by beta-N-acetylhexosaminidase: ybbD (4412656_00254).
* alpha-D-Glucose 6-phosphate <=> beta-D-Fructose 6-phosphate (R02740, EC 5.3.1.9). Catalysed by glucose-6-phosphate isomerase: pgi_1 (4412656_01047), pgi_2 (4412656_03784).
* alpha-D-Glucose 6-phosphate <=> D-Fructose 6-phosphate (R13199, EC 5.3.1.9). Catalysed by glucose-6-phosphate isomerase: pgi_1, pgi_2.
* D-Glucose 1-phosphate <=> ADP-glucose. ATP + D-Glucose 1-phosphate <=> Diphosphate + ADP-glucose (R00948, EC 2.7.7.27). Catalysed by glucose-1-phosphate adenylyltransferase: glgC_2 (4412656_03381).
* D-Glucose 1-phosphate => dTDP-glucose. dTTP + D-Glucose 1-phosphate <=> Diphosphate + dTDP-glucose (R02328, EC 2.7.7.24). Catalysed by glucose-1-phosphate thymidylyltransferase: rmlA (4412656_04627).
* UDP-L-arabinose <=> UDP-L-arabinofuranose (R09009, EC 5.4.99.9). Catalysed by UDP-galactopyranose mutase: glf.
* D-Fructose => D-Fructose 6-phosphate. ATP + D-Fructose <=> ADP + D-Fructose 6-phosphate (R00760, EC 2.7.1.4). Catalysed by fructokinase: iolC (4412656_03804).

## Modules complete in this genome
* UDP-Glc biosynthesis, Glc => UDP-Glc (M00549)
* UDP-GlcNAc biosynthesis, prokaryotes, Fru-6P => UDP-GlcNAc (M00909)
* UDP-MurNAc biosynthesis, Fru-6P => UDP-MurNAc (M00995)
* UDP-Galf biosynthesis, UDP-Glc => UDP-Galf (M01004)
* GDP-Man biosynthesis, Fru-6P => GDP-Man (M01000)
